Gut microbiome atlas model msp_0162: Glycine, serine and threonine metabolism
Organism: unclassified Blautia (metagenomic species pangenome msp_0162)
19 reactions.
The model file names no subsystems; reactions are grouped by the subsystem or pathway that their identifiers have in BiGG, VMH, KEGG or MetaCyc, so a group may be only a fragment of its pathway.

- ATP + L-Aspartate + H+ <=> ADP + 4-Phospho-L-aspartate in the cytosol. ATP:L-aspartate 4-phosphotransferase (EC 2.7.2.4), no gene assigned.
- NADP + Phosphate + L-Aspartate4-semialdehyde <=> NADPH + 4-Phospho-L-aspartate in the cytosol. L-Aspartate-4-semialdehyde:NADP+ oxidoreductase (phosphorylating) (EC 1.2.1.11), no gene assigned.
- H2O + phosphoserine => Phosphate + L-Serine + H+ in the cytosol. L-O-Phosphoserine phosphohydrolase (EC 3.1.3.3), no gene assigned.
- L-Serine => NH3 + Pyruvate in the cytosol. L-serine ammonia-lyase (EC 4.2.1.13, 4.3.1.15, 4.3.1.17, 4.3.1.19), no gene assigned.
- L-Serine + Indoleglycerol phosphate => H2O + L-Tryptophan + Glyceraldehyde3-phosphate in the cytosol. L-Serine hydro-lyase (adding indoleglycerol-phosphate) (EC 4.2.1.20), no gene assigned.
- L-Serine + CDP-diacylglycerol => CMP + H+ + ps_BS in the cytosol. CDPdiacylglycerol:L-serine 3-O-phosphatidyltransferase (EC 2.7.8.8), no gene assigned.
- H2O + Cystathionine <=> NH3 + L-Cysteine + 2-Oxobutyrate in the cytosol. L-Cystathionine Lysteine-lyase (deaminating) (EC 4.4.1.1), no gene assigned.
- ATP + L-Homoserine => ADP + O-Phospho-L-homoserine in the cytosol. ATP:L-homoserine O-phosphotransferase (EC 2.7.1.39), no gene assigned.
- H2O + O-Phospho-L-homoserine => Phosphate + H+ + L-Threonine in the cytosol. O-Phospho-L-homoserine phospho-lyase (adding water) (EC 4.2.3.1, 4.2.99.2), no gene assigned.
- L-Threonine => NH3 + 2-Oxobutyrate in the cytosol. L-threonine ammonia-lyase (EC 4.3.1.19), no gene assigned.
- L-Allothreonine => Glycine + Acetaldehyde in the cytosol. L-Allothreonine acetaldehyde-lyase (EC 4.1.2.5), no gene assigned.
- 2-Oxoglutarate + Glycine <=> L-Glutamate + Glyoxalate in the cytosol. Glycine:2-oxoglutarate aminotransferase (EC 2.6.1.4), no gene assigned.
- 2-Oxoglutarate + phosphoserine <=> L-Glutamate + 3-Phosphonooxypyruvate in the cytosol. 3-Phosphoserine:2-oxoglutarate aminotransferase (EC 2.6.1.52), no gene assigned.
- L-Glutamate + L-Aspartate4-semialdehyde <=> 2-Oxoglutarate + L-2,4-Diaminobutyrate in the cytosol. L-2,4-diaminobutyrate:2-oxoglutarate 4-aminotransferase (EC 2.6.1.76), no gene assigned.
- H+ + L-2,4-Diaminobutyrate => CO2 + 1,3-Propanediamine in the cytosol. L-2,4-diaminobutanoate carboxy-lyase (EC 4.1.1.86), no gene assigned.
- NADH + H+ + 3-Phosphonooxypyruvate => NAD + 3-Phosphoglycerate in the cytosol. 3-Phospho-D-glycerate:NAD+ 2-oxidoreductase (EC 1.1.1.95), no gene assigned.
- Glycine + Acetaldehyde => L-Threonine in the cytosol. L-Threonine acetaldehyde-lyase (EC 4.1.2.5), no gene assigned.
- Glycine + H+ + Lipoylprotein => CO2 + S-Aminomethyldihydrolipoylprotein in the cytosol. glycine:lipoylprotein oxidoreductase (decarboxylating and (EC 1.4.4.2), no gene assigned.
- Tetrahydrofolate + S-Aminomethyldihydrolipoylprotein <=> NH3 + 5-10-Methylenetetrahydrofolate + Dihydrolipolprotein in the cytosol. S-aminomethyldihydrolipoylprotein:(6S)-tetrahydrofolate (EC 2.1.2.10), no gene assigned.